Pathway: Amino sugar and nucleotide sugar metabolism - Acetoanaerobium sticklandii
KEGG pathway cst00520
Organism: Acetoanaerobium sticklandii (Prokaryotes > Bacteria > Clostridia > Acetoanaerobium)
Derived from the reference map by orthology, which does not show that the pathway is active here.
Class: Metabolism > Carbohydrate metabolism

[UDP-MurNAc biosynthesis, Fru-6P => UDP-MurNAc (module M00995, complete in this genome)]
1) D-Fructose 6-phosphate => D-Glucosamine 6-phosphate. L-Glutamine + D-Fructose 6-phosphate <=> L-Glutamate + D-Glucosamine 6-phosphate (R00768, EC 2.6.1.16). Catalysed by glutamine---fructose-6-phosphate transaminase (isomerizing): glmS (CLOST_0498).
2) D-Glucosamine 6-phosphate <=> alpha-D-Glucosamine 1-phosphate. alpha-D-Glucosamine 1-phosphate <=> D-Glucosamine 6-phosphate (R02060, EC 5.4.2.10). Catalysed by phosphoglucosamine mutase: glmM (CLOST_0497).
3) alpha-D-Glucosamine 1-phosphate => N-Acetyl-alpha-D-glucosamine 1-phosphate. Acetyl-CoA + alpha-D-Glucosamine 1-phosphate <=> CoA + N-Acetyl-alpha-D-glucosamine 1-phosphate (R05332, EC 2.3.1.157). Catalysed by bifunctional UDP-N-acetylglucosamine pyrophosphorylase / glucosamine-1-phosphate N-acetyltransferase: glmU (CLOST_0472).
4) N-Acetyl-alpha-D-glucosamine 1-phosphate => UDP-N-acetyl-alpha-D-glucosamine. UTP + N-Acetyl-alpha-D-glucosamine 1-phosphate <=> Diphosphate + UDP-N-acetyl-alpha-D-glucosamine (R00416, EC 2.7.7.23). Catalysed by bifunctional UDP-N-acetylglucosamine pyrophosphorylase / glucosamine-1-phosphate N-acetyltransferase: glmU.
5) UDP-N-acetyl-alpha-D-glucosamine => UDP-N-acetyl-3-(1-carboxyvinyl)-D-glucosamine. Phosphoenolpyruvate + UDP-N-acetyl-alpha-D-glucosamine <=> UDP-N-acetyl-3-(1-carboxyvinyl)-D-glucosamine + Orthophosphate (R00660, EC 2.5.1.7). Catalysed by UDP-N-acetylglucosamine 1-carboxyvinyltransferase: murA (CLOST_2364).
6) UDP-N-acetyl-3-(1-carboxyvinyl)-D-glucosamine => UDP-N-acetylmuramate. UDP-N-acetylmuramate + NAD+ <=> UDP-N-acetyl-3-(1-carboxyvinyl)-D-glucosamine + NADH + H+ (R03191, EC 1.3.1.98). Catalysed by UDP-N-acetylmuramate dehydrogenase: murB (CLOST_1659). Alternatively: UDP-N-acetylmuramate + NADP+ <=> UDP-N-acetyl-3-(1-carboxyvinyl)-D-glucosamine + NADPH + H+ (R03192, EC 1.3.1.98). Catalysed by UDP-N-acetylmuramate dehydrogenase: murB.

[UDP-Glc biosynthesis, Glc => UDP-Glc (module M00549, complete in this genome)]
1) alpha-D-Glucose => alpha-D-Glucose 6-phosphate. ATP + alpha-D-Glucose <=> ADP + alpha-D-Glucose 6-phosphate (R01786, EC 2.7.1.2). Catalysed by glucokinase: glcK (CLOST_0549).
2) alpha-D-Glucose 6-phosphate <=> D-Glucose 1-phosphate. D-Glucose 1-phosphate <=> alpha-D-Glucose 6-phosphate (R00959, EC 5.4.2.2). Catalysed by phosphoglucomutase: CLOST_1665.
3) D-Glucose 1-phosphate <=> UDP-glucose. UTP + D-Glucose 1-phosphate <=> Diphosphate + UDP-glucose (R00289, EC 2.7.7.9). Catalysed by UTP--glucose-1-phosphate uridylyltransferase: galU (CLOST_0460).

[Further reactions]
- alpha-D-Galactose 1-phosphate <=> UDP-alpha-D-galactose. UDP-glucose + alpha-D-Galactose 1-phosphate <=> D-Glucose 1-phosphate + UDP-alpha-D-galactose (R00955, EC 2.7.7.12). Catalysed by UDPglucose--hexose-1-phosphate uridylyltransferase: CLOST_0578.
- D-Glucosamine 6-phosphate => D-Fructose 6-phosphate. D-Glucosamine 6-phosphate + H2O <=> D-Fructose 6-phosphate + Ammonia (R00765, EC 3.5.99.6). Catalysed by glucosamine-6-phosphate deaminase: nagBA (CLOST_0853).
- UDP-N-acetyl-alpha-D-glucosamine <=> UDP-N-acetyl-D-mannosamine (R00420, EC 5.1.3.14). Catalysed by UDP-N-acetylglucosamine 2-epimerase (non-hydrolysing): rffE (CLOST_2125).
- alpha-D-Glucose 6-phosphate <=> beta-D-Fructose 6-phosphate (R02740, EC 5.3.1.9). Catalysed by glucose-6-phosphate isomerase: pgi (CLOST_0601).
- alpha-D-Glucose 6-phosphate <=> D-Fructose 6-phosphate (R13199, EC 5.3.1.9). Catalysed by glucose-6-phosphate isomerase: pgi.
- D-Glucose 1-phosphate <=> ADP-glucose. ATP + D-Glucose 1-phosphate <=> Diphosphate + ADP-glucose (R00948, EC 2.7.7.27). Catalysed by glucose-1-phosphate adenylyltransferase: glgC (CLOST_0967), glgD (CLOST_0968).
- D-Glucose 1-phosphate => dTDP-glucose. dTTP + D-Glucose 1-phosphate <=> Diphosphate + dTDP-glucose (R02328, EC 2.7.7.24). Catalysed by glucose-1-phosphate thymidylyltransferase: rmlA (CLOST_0409).

[Compounds on the reference map, across all species]
UDP-glucose; D-Glucose; UDP-N-acetyl-alpha-D-glucosamine; UDP-alpha-D-galactose; D-Fructose 6-phosphate; D-Fructose; GDP-mannose; D-Glucose 1-phosphate; CMP-N-acetylneuraminate; N-Acetyl-D-glucosamine; D-Mannose; UDP-glucuronate; D-Xylose; UDP-D-xylose; D-Glucuronate; UDP-N-acetyl-D-galactosamine; D-Arabinose; L-Arabinose; alpha-D-Glucose; N-Acetylneuraminate; D-Mannose 6-phosphate; GDP-L-fucose; D-Glucosamine; D-Galacturonate; D-Glucosamine 6-phosphate; N-Acetyl-D-glucosamine 6-phosphate; GDP-glucose; alpha-D-Galactose 1-phosphate; Chitin; ADP-glucose; CDP-glucose; UDP-D-galacturonate; D-Mannose 1-phosphate; N-Acetyl-D-mannosamine; alpha-D-Glucose 6-phosphate; Pectin; Chitosan; UDP-L-arabinose; GDP-D-mannuronate; alpha-D-Galactose; Ferricytochrome b5; Ferrocytochrome b5; L-Fucose; UDP-N-acetylmuramate; N-Acetyl-D-galactosamine; UDP-N-acetyl-D-mannosamine; CDP-4-dehydro-6-deoxy-D-glucose; GDP-4-dehydro-6-deoxy-D-mannose; UDP-apiose; Chitobiose; CDP-abequose; UDP-L-rhamnose; GDP-L-galactose; 1,4-beta-D-Xylan; Arabinan; N-Acetylmuramate; GDP-6-deoxy-D-talose; L-Fucose 1-phosphate; GDP-6-deoxy-D-mannose; N-Glycoloyl-neuraminate; CDP-3,6-dideoxy-D-glucose; CDP-3,6-dideoxy-D-mannose; CMP-N-glycoloylneuraminate; UDP-alpha-D-galactofuranose; beta-L-Arabinose 1-phosphate; 1-Phospho-alpha-D-galacturonate; UDP-4-dehydro-6-deoxy-D-glucose; N-Acetyl-D-mannosamine 6-phosphate; CDP-4-dehydro-3,6-dideoxy-D-glucose; N-Acetyl-alpha-D-glucosamine 1-phosphate; UDP-N-acetyl-2-amino-2-deoxy-D-glucuronate; UDP-2-acetamido-4-dehydro-2,6-dideoxyglucose; UDP-2-acetamido-4-amino-2,4,6-trideoxy-alpha-D-glucose; UDP-N-acetyl-3-(1-carboxyvinyl)-D-glucosamine; D-Glucuronate 1-phosphate; D-Glucosaminide; alpha-D-Glucosamine 1-phosphate; UDP-N-acetyl-D-mannosaminouronate; N-Acetylneuraminate 9-phosphate; D-Galactosamine 6-phosphate; UDP-6-sulfoquinovose; UDP-N-acetyl-D-galactosaminuronic acid; GDP-L-gulose; UDP-L-Ara4N; UDP-L-Ara4FN; UDP-L-Ara4O; Undecaprenyl phosphate alpha-L-Ara4FN; Undecaprenyl phosphate alpha-L-Ara4N; alpha-D-Arabinopyranose 1-phosphate; N-Acetylmuramic acid 6-phosphate; GDP-D-arabinopyranose; CDP-4-dehydro-3,6-dideoxy-D-glucose epimer; CDP-ascarylose; UDP-4-keto-rhamnose; N-Acetyl-alpha-D-galactosamine 1-phosphate; UDP-L-arabinofuranose; UDP-2,3-diacetamido-2,3-dideoxy-alpha-D-glucuronate; UDP-2,3-diacetamido-2,3-dideoxy-alpha-D-mannuronate; 1,6-Anhydro-N-acetyl-beta-muramate; UDP-2-acetamido-2,6-dideoxy-beta-L-arabino-hexos-4-ulose; UDP-4-amino-4,6-dideoxy-N-acetyl-beta-L-altrosamine; UDP-2,4-bis(acetamido)-2,4,6-trideoxy-beta-L-altropyranose; 2,4-Bis(acetamido)-2,4,6-trideoxy-beta-L-altropyranose; Pseudaminic acid; CMP-pseudaminic acid; UDP-N,N'-diacetylbacillosamine; UDP-2-acetamido-3-amino-2,3-dideoxy-alpha-D-glucuronate; UDP-2-acetamido-2-deoxy-alpha-D-ribo-hex-3-uluronate; N,N'-Diacetyllegionaminate; CMP-N,N'-diacetyllegionaminate; 2,4-Diacetamido-2,4,6-trideoxy-D-mannopyranose; GDP-4-amino-4,6-dideoxy-alpha-D-mannose; GDP-4-acetamido-4,6-dideoxy-alpha-D-mannose; 3-Deoxy-D-glycero-D-galacto-non-2-ulopyranosonate; N-Acetylmuramic acid alpha-1-phosphate; 3-Deoxy-D-glycero-D-galacto-non-2-ulopyranosonate 9-phosphate; CMP-3-deoxy-D-glycero-D-galacto-non-2-ulopyranosonate; alpha-D-Galactosamine 1-phosphate

[Modules complete in this genome]
- UDP-Glc biosynthesis, Glc => UDP-Glc (M00549)
- UDP-GlcNAc biosynthesis, prokaryotes, Fru-6P => UDP-GlcNAc (M00909)
- UDP-MurNAc biosynthesis, Fru-6P => UDP-MurNAc (M00995)

[Related pathways]
- Glycolysis / Gluconeogenesis; Pentose and glucuronate interconversions; Fructose and mannose metabolism; Galactose metabolism; Starch and sucrose metabolism; Polyketide sugar unit biosynthesis; Acarbose and validamycin biosynthesis; Peptidoglycan biosynthesis
